MapMan bin: RNA processing > mRNA silencing > miRNA pathway > pri-miRNA-DCL1 association factor (DAWDLE)
Species: Oryza brachyantha
Database: MapMan bin assignment (PLAZA 5.0)
Identifier: 16.9.2.2
Parent bin: RNA processing > mRNA silencing > miRNA pathway

Genes assigned to this bin (1):
- LOC102707677 (FHA domain-containing protein DDL)
